Trehalose biosynthesis in Oricola cellulosilytica

Class: Glycan biosynthesis. Proteins placed by automatic annotation (unreviewed entries).

Member: trehalose-phosphatase (EC 3.1.3.12). Genes: otsB (E0D97_15320, A0A4R0P652)
  alpha,alpha-trehalose 6-phosphate + H2O = alpha,alpha-trehalose + phosphate [RHEA:23420]
